Histidine metabolism in Thioalkalivibrio denitrificans ALJD
Subsystem of EMBL GEMs Thioalkalivibrio denitrificans ALJD, a genome-scale metabolic model of Thioalkalivibrio denitrificans ALJD. It holds 10 reactions and 11 genes.
The model file names no subsystems; reactions are grouped by the subsystem or pathway that their identifiers have in BiGG, VMH, KEGG or MetaCyc, so a group may be only a fragment of its pathway.

reaction | equation | compartment | EC | gene rule | PMID
Allantoate amidinohydrolase  reversible | Allantoate + H2O <=> (-)-Ureidoglycolate + Urea | cytosol | 3.5.3.4 | WP_077278254.1 | -
Histidinol-phosphatase | H2O + L-Histidinol phosphate => L-Histidinol + Phosphate | cytosol | 3.1.3.15 | WP_077277252.1 | -
Histidinol dehydrogenase | H2O + L-Histidinol + 2 NAD+ => 3 H+ + L-Histidine + 2 NADH | cytosol | 1.1.1.23 | WP_077278003.1 | -
Phosphoribosylpyrophosphate synthetase | ATP + Alpha-D-Ribose 5-phosphate <=> AMP + H+ + 5-Phospho-alpha-D-ribose 1-diphosphate | cytosol | 2.7.6.1 | WP_077279365.1 | -
ATP phosphoribosyltransferase | ATP + 5-Phospho-alpha-D-ribose 1-diphosphate => Diphosphate + 1-(5-Phosphoribosyl)-ATP | cytosol | 2.4.2.17 | WP_077278005.1 | -
Phosphoribosyl-ATP pyrophosphatase | H2O + 1-(5-Phosphoribosyl)-ATP => H+ + Diphosphate + 1-(5-Phosphoribosyl)-AMP | cytosol | 3.6.1.31 | WP_077279581.1 | -
Phosphoribosyl-AMP cyclohydrolase | H2O + 1-(5-Phosphoribosyl)-AMP => 1-(5-Phosphoribosyl)-5-[(5-phosphoribosylamino)methylideneamino]imidazole-4-carboxamide | cytosol | 3.5.4.19 | WP_077279580.1 | -
1-(5-phosphoribosyl)-5-[(5-phosphoribosylamino)methylideneamino)imidazole-4-carboxamide isomerase | 1-(5-Phosphoribosyl)-5-[(5-phosphoribosylamino)methylideneamino]imidazole-4-carboxamide <=> 5-[(5-phospho-1-deoxyribulos-1-ylamino)methylideneamino]-1-(5-phosphoribosyl)imidazole-4-carboxamide | cytosol | 5.3.1.16 | WP_077279608.1 | -
Imidazole-glycerol-3-phosphate synthase | L-Glutamine + 5-[(5-phospho-1-deoxyribulos-1-ylamino)methylideneamino]-1-(5-phosphoribosyl)imidazole-4-carboxamide => 5-Amino-1-(5-Phospho-D-ribosyl)imidazole-4-carboxamide + D-erythro-1-(Imidazol-4-yl)glycerol 3-phosphate + L-Glutamate + H+ | cytosol | 4.1.3.- | WP_077279578.1 and WP_077279579.1 | -
Imidazoleglycerol-phosphate dehydratase | D-erythro-1-(Imidazol-4-yl)glycerol 3-phosphate => H2O + 3-(Imidazol-4-yl)-2-oxopropyl phosphate | cytosol | 4.2.1.19 | WP_077279607.1 | -